# Scf00001.g288 targets

Organism: Utricularia gibba
Source: PlantRegMap
Method: promoter scan with the factor's binding motif, no further support

Genes with the motif in their promoter (534):
Scf00001.g107, Scf00001.g142, Scf00001.g184, Scf00001.g271, Scf00001.g272, Scf00001.g328, Scf00001.g367, Scf00002.g446, Scf00002.g573, Scf00003.g649, Scf00003.g688, Scf00003.g696, Scf00003.g697, Scf00004.g818, Scf00004.g827, Scf00004.g905, Scf00004.g907, Scf00004.g908, Scf00005.g1003, Scf00005.g1012, Scf00005.g1019, Scf00005.g923, Scf00005.g983, Scf00006.g1186, Scf00007.g1209,
Scf00007.g1222, Scf00007.g1327, Scf00007.g1328, Scf00008.g1414, Scf00009.g1485, Scf00009.g1536, Scf00010.g1603, Scf00010.g1685, Scf00011.g1770, Scf00011.g1782, Scf00012.g1838, Scf00012.g1915, Scf00013.g1983, Scf00013.g1990, Scf00013.g2060, Scf00014.g2069, Scf00014.g2122, Scf00014.g2126, Scf00014.g2148, Scf00014.g2149, Scf00015.g2197, Scf00016.g2300, Scf00016.g2344, Scf00018.g2601, Scf00018.g2627,
Scf00018.g2628, Scf00019.g2683, Scf00019.g2747, Scf00020.g2789, Scf00020.g2848, Scf00021.g2869, Scf00021.g2870, Scf00021.g2874, Scf00021.g2875, Scf00021.g2881, Scf00021.g2894, Scf00021.g2899, Scf00021.g2921, Scf00022.g3029, Scf00022.g3035, Scf00022.g3070, Scf00023.g3105, Scf00023.g3106, Scf00024.g3206, Scf00024.g3207, Scf00024.g3208, Scf00025.g3282, Scf00025.g3301, Scf00025.g3302, Scf00025.g3336,
Scf00026.g3420, Scf00027.g3461, Scf00027.g3476, Scf00027.g3513, Scf00028.g3559, Scf00029.g3645, Scf00029.g3646, Scf00029.g3655, Scf00029.g3656, Scf00029.g3684, Scf00029.g3713, Scf00030.g3772, Scf00031.g3886, Scf00031.g3904, Scf00031.g3910, Scf00033.g4031, Scf00033.g4032, Scf00034.g4150, Scf00034.g4171, Scf00034.g4190, Scf00034.g4191, Scf00035.g4250, Scf00036.g4342, Scf00036.g4348, Scf00036.g4371,
Scf00038.g4484, Scf00038.g4525, Scf00039.g4585, Scf00039.g4613, Scf00040.g4656, Scf00040.g4702, Scf00041.g4716, Scf00041.g4779, Scf00041.g4781, Scf00041.g4785, Scf00041.g4786, Scf00041.g4795, Scf00042.g4820, Scf00043.g4896, Scf00043.g4917, Scf00043.g4931, Scf00043.g4932, Scf00043.g4933, Scf00043.g4942, Scf00043.g4947, Scf00044.g4970, Scf00044.g4971, Scf00044.g5010, Scf00045.g5065, Scf00045.g5066,
Scf00045.g5108, Scf00045.g5109, Scf00045.g5113, Scf00046.g5200, Scf00047.g5246, Scf00047.g5247, Scf00048.g5311, Scf00050.g5478, Scf00050.g5479, Scf00051.g5530, Scf00051.g5558, Scf00052.g5591, Scf00052.g5608, Scf00053.g5664, Scf00053.g5691, Scf00054.g5750, Scf00054.g5769, Scf00056.g5946, Scf00057.g5983, Scf00058.g6011, Scf00059.g6091, Scf00059.g6135, Scf00060.g6157, Scf00060.g6158, Scf00060.g6187,
Scf00061.g6251, Scf00061.g6252, Scf00061.g6263, Scf00062.g6344, Scf00062.g6345, Scf00063.g6365, Scf00063.g6376, Scf00063.g6386, Scf00063.g6413, Scf00064.g6434, Scf00066.g6573, Scf00066.g6588, Scf00067.g6595, Scf00067.g6604, Scf00067.g6629, Scf00068.g6656, Scf00068.g6663, Scf00068.g6709, Scf00069.g6754, Scf00069.g6768, Scf00073.g6927, Scf00073.g6944, Scf00076.g7106, Scf00076.g7112, Scf00076.g7119,
Scf00076.g7120, Scf00077.g7169, Scf00078.g7252, Scf00079.g7300, Scf00080.g7346, Scf00080.g7384, Scf00081.g7392, Scf00081.g7420, Scf00082.g7507, Scf00083.g7530, Scf00085.g7640, Scf00086.g7703, Scf00087.g7743, Scf00087.g7744, Scf00087.g7764, Scf00088.g7819, Scf00089.g7875, Scf00089.g7876, Scf00089.g7879, Scf00089.g7891, Scf00092.g8012, Scf00092.g8016, Scf00093.g8059, Scf00093.g8094, Scf00093.g8095,
Scf00093.g8097, Scf00093.g8121, Scf00094.g8132, Scf00094.g8154, Scf00094.g8155, Scf00097.g8299, Scf00098.g8382, Scf00100.g8430, Scf00100.g8431, Scf00101.g8482, Scf00105.g8718, Scf00107.g8795, Scf00107.g8800, Scf00107.g8830, Scf00111.g8986, Scf00112.g9057, Scf00112.g9059, Scf00115.g9190, Scf00115.g9221, Scf00115.g9222, Scf00117.g9296, Scf00118.g9337, Scf00118.g9362, Scf00118.g9379, Scf00120.g9444,
Scf00121.g9489, Scf00122.g9539, Scf00127.g9768, Scf00127.g9771, Scf00127.g9777, Scf00127.g9778, Scf00127.g9790, Scf00127.g9799, Scf00130.g9888, Scf00132.g9966, Scf00133.g10007, Scf00133.g10017, Scf00133.g10033, Scf00134.g10090, Scf00139.g10220, Scf00139.g10227, Scf00143.g10385, Scf00145.g10423, Scf00148.g10538, Scf00148.g10539, Scf00148.g10549, Scf00148.g10550, Scf00149.g10588, Scf00151.g10677, Scf00151.g10680,
Scf00153.g10763, Scf00155.g10824, Scf00155.g10836, Scf00156.g10854, Scf00156.g10866, Scf00156.g10872, Scf00158.g10957, Scf00159.g11000, Scf00160.g11050, Scf00163.g11171, Scf00163.g11174, Scf00164.g11200, Scf00167.g11300, Scf00168.g11332, Scf00171.g11436, Scf00173.g11479, Scf00179.g11663, Scf00180.g11674, Scf00180.g11680, Scf00184.g11782, Scf00184.g11792, Scf00187.g11874, Scf00187.g11875, Scf00187.g11911, Scf00187.g11912,
Scf00187.g11913, Scf00190.g12000, Scf00190.g12001, Scf00191.g12030, Scf00192.g12049, Scf00192.g12051, Scf00194.g12121, Scf00195.g12152, Scf00196.g12183, Scf00199.g12324, Scf00202.g12386, Scf00203.g12422, Scf00205.g12495, Scf00208.g12616, Scf00212.g12731, Scf00215.g12819, Scf00215.g12846, Scf00215.g12847, Scf00217.g12914, Scf00218.g12956, Scf00225.g13114, Scf00225.g13125, Scf00226.g13157, Scf00229.g13254, Scf00233.g13357,
Scf00234.g13413, Scf00236.g13444, Scf00236.g13445, Scf00236.g13447, Scf00241.g13577, Scf00241.g13578, Scf00244.g13641, Scf00248.g13737, Scf00254.g13882, Scf00257.g13958, Scf00258.g13977, Scf00266.g14171, Scf00268.g14222, Scf00268.g14223, Scf00271.g14302, Scf00271.g14303, Scf00276.g14410, Scf00276.g14416, Scf00277.g14444, Scf00277.g14470, Scf00280.g14524, Scf00281.g14565, Scf00281.g14573, Scf00282.g14588, Scf00282.g14598,
Scf00284.g14639, Scf00286.g14673, Scf00286.g14692, Scf00293.g14826, Scf00293.g14827, Scf00294.g14844, Scf00303.g15071, Scf00304.g15094, Scf00306.g15129, Scf00314.g15282, Scf00318.g15362, Scf00321.g15421, Scf00329.g15598, Scf00329.g15600, Scf00329.g15601, Scf00331.g15646, Scf00336.g15740, Scf00336.g15742, Scf00340.g15829, Scf00343.g15877, Scf00349.g16005, Scf00351.g16066, Scf00351.g16069, Scf00353.g16104, Scf00358.g16204,
Scf00371.g16458, Scf00375.g16512, Scf00382.g16677, Scf00382.g16678, Scf00385.g16722, Scf00387.g16761, Scf00387.g16764, Scf00387.g16765, Scf00389.g16782, Scf00392.g16851, Scf00393.g16868, Scf00393.g16869, Scf00393.g16877, Scf00394.g16890, Scf00397.g16959, Scf00401.g17036, Scf00404.g17079, Scf00410.g17183, Scf00411.g17207, Scf00416.g17286, Scf00417.g17312, Scf00417.g17313, Scf00417.g17323, Scf00429.g17521, Scf00442.g17746,
Scf00444.g17778, Scf00449.g17879, Scf00449.g17881, Scf00452.g17913, Scf00452.g17917, Scf00453.g17922, Scf00455.g17967, Scf00457.g18010, Scf00459.g18053, Scf00477.g18296, Scf00483.g18404, Scf00487.g18487, Scf00487.g18488, Scf00493.g18574, Scf00493.g18575, Scf00494.g18588, Scf00495.g18602, Scf00495.g18605, Scf00496.g18622, Scf00508.g18776, Scf00512.g18851, Scf00512.g18852, Scf00512.g18853, Scf00513.g18859, Scf00516.g18911,
Scf00531.g19087, Scf00532.g19094, Scf00532.g19105, Scf00533.g19114, Scf00544.g19272, Scf00545.g19286, Scf00568.g19557, Scf00568.g19558, Scf00570.g19585, Scf00575.g19663, Scf00577.g19689, Scf00581.g19735, Scf00588.g19824, Scf00590.g19840, Scf00599.g19934, Scf00603.g19981, Scf00603.g19985, Scf00603.g19993, Scf00603.g19994, Scf00606.g20023, Scf00606.g20024, Scf00623.g20177, Scf00632.g20271, Scf00632.g20272, Scf00632.g20277,
Scf00642.g20383, Scf00643.g20398, Scf00647.g20429, Scf00652.g20481, Scf00655.g20523, Scf00658.g20554, Scf00660.g20558, Scf00661.g20578, Scf00665.g20619, Scf00667.g20640, Scf00682.g20763, Scf00687.g20794, Scf00687.g20801, Scf00688.g20816, Scf00690.g20844, Scf00691.g20858, Scf00691.g20859, Scf00696.g20893, Scf00698.g20917, Scf00701.g20947, Scf00701.g20951, Scf00706.g21002, Scf00712.g21058, Scf00728.g21205, Scf00728.g21206,
Scf00742.g21342, Scf00745.g21366, Scf00745.g21374, Scf00747.g21385, Scf00750.g21405, Scf00761.g21511, Scf00763.g21527, Scf00766.g21559, Scf00766.g21560, Scf00776.g21654, Scf00780.g21679, Scf00780.g21680, Scf00782.g21713, Scf00792.g21799, Scf00841.g22162, Scf00851.g22252, Scf00852.g22264, Scf00890.g22521, Scf00910.g22657, Scf00911.g22669, Scf00917.g22711, Scf00938.g22832, Scf00938.g22833, Scf00945.g22868, Scf00948.g22888,
Scf00986.g23123, Scf00987.g23131, Scf01003.g23211, Scf01016.g23271, Scf01018.g23279, Scf01019.g23293, Scf01024.g23318, Scf01042.g23423, Scf01049.g23456, Scf01049.g23457, Scf01049.g23460, Scf01056.g23493, Scf01057.g23496, Scf01060.g23514, Scf01071.g23577, Scf01089.g23669, Scf01098.g23707, Scf01102.g23726, Scf01127.g23835, Scf01127.g23836, Scf01128.g23845, Scf01165.g24010, Scf01165.g24011, Scf01177.g24054, Scf01177.g24056,
Scf01189.g24100, Scf01194.g24117, Scf01206.g24163, Scf01214.g24191, Scf01215.g24193, Scf01230.g24241, Scf01242.g24282, Scf01273.g24370, Scf01274.g24372, Scf01282.g24401, Scf01317.g24494, Scf01365.g24632, Scf01368.g24636, Scf01403.g24727, Scf01546.g25030, Scf01551.g25042, Scf01585.g25094, Scf01713.g25265, Scf01713.g25266, Scf01832.g25407, Scf01838.g25412, Scf01973.g25536, Scf01984.g25544, Scf02104.g25650, Scf02208.g25714,
Scf02237.g25733, Scf02385.g25824, Scf02408.g25839, Scf02781.g26007, Scf02872.g26048, Scf02928.g26065, Scf03170.g26142, Scf03474.g26225, Scf03485.g26230
